Lipoprotein biosynthesis (N-acyl transfer) in Nocardia donostiensis

Class: Protein modification. Proteins placed by automatic annotation (unreviewed entries).

Member: apolipoprotein N-acyltransferase (EC 2.3.1.269). Genes: lnt (B0T46_15500, A0A1W0AS53), lnt (B0T46_03305, A0A1W0BMP8)
  N-terminal S-1,2-diacyl-sn-glyceryl-L-cysteinyl-[lipoprotein] + a glycerophospholipid = N-acyl-S-1,2-diacyl-sn-glyceryl-L-cysteinyl-[lipoprotein] + a 2-acyl-sn-glycero-3-phospholipid + H(+) [RHEA:48228]
